Organism: Elstera cyanobacteriorum. Proteins placed by automatic annotation (unreviewed entries).

Sub-pathway: N(2)-acetyl-L-ornithine from L-glutamate
Step 1 of 4: amino-acid N-acetyltransferase (EC 2.3.1.1); glutamate N-acetyltransferase (EC 2.3.1.35). Genes: argJ (CHR90_12920, A0A255XLU7)
  L-glutamate + acetyl-CoA = N-acetyl-L-glutamate + CoA + H(+) [RHEA:24292]
  N(2)-acetyl-L-ornithine + L-glutamate = N-acetyl-L-glutamate + L-ornithine [RHEA:15349]
Step 2 of 4: acetylglutamate kinase (EC 2.7.2.8). Genes: argB (CHR90_15620, A0A255XLR4)
  N-acetyl-L-glutamate + ATP = N-acetyl-L-glutamyl 5-phosphate + ADP [RHEA:14629]
Step 3 of 4: N-acetyl-gamma-glutamyl-phosphate reductase (EC 1.2.1.38). Genes: argC (CHR90_11065, A0A255XP84)
  N-acetyl-L-glutamate 5-semialdehyde + phosphate + NADP(+) = N-acetyl-L-glutamyl 5-phosphate + NADPH + H(+) [RHEA:21588]
Step 4 of 4: acetylornithine transaminase (EC 2.6.1.11). Genes: argD (CHR90_04115, A0A255XUC0)
  N(2)-acetyl-L-ornithine + 2-oxoglutarate = N-acetyl-L-glutamate 5-semialdehyde + L-glutamate [RHEA:18049]

Sub-pathway: carbamoyl phosphate from bicarbonate
Step 1 of 1: carbamoyl-phosphate synthase (glutamine-hydrolyzing) (EC 6.3.5.5). Genes: carA (CHR90_01570, A0A255XXF1)
  hydrogencarbonate + L-glutamine + 2 ATP + H2O = carbamoyl phosphate + L-glutamate + 2 ADP + phosphate + 2 H(+) [RHEA:18633]
  L-glutamine + H2O = L-glutamate + NH4(+) [RHEA:15889]
Step 1 of 1: carbamoyl-phosphate synthase (glutamine-hydrolyzing) (EC 6.3.5.5); carbamoyl-phosphate synthase (ammonia) (EC 6.3.4.16). Genes: carB (CHR90_01565, A0A255XZB1)
  hydrogencarbonate + L-glutamine + 2 ATP + H2O = carbamoyl phosphate + L-glutamate + 2 ADP + phosphate + 2 H(+) [RHEA:18633]
  hydrogencarbonate + NH4(+) + 2 ATP = carbamoyl phosphate + 2 ADP + phosphate + 2 H(+) [RHEA:18029]

Sub-pathway: L-arginine from L-ornithine and carbamoyl phosphate
Step 2 of 3: argininosuccinate synthase (EC 6.3.4.5). Genes: argG (CHR90_01435, A0A255XX43)
  L-citrulline + L-aspartate + ATP = 2-(N(omega)-L-arginino)succinate + AMP + diphosphate + H(+) [RHEA:10932]
Step 3 of 3: argininosuccinate lyase (EC 4.3.2.1). Genes: argH (CHR90_16520, A0A255XI31), argH (CHR90_16185, A0A255XKG0)
  2-(N(omega)-L-arginino)succinate = fumarate + L-arginine [RHEA:24020]

Pathway: L-arginine biosynthesis (amino-acid biosynthesis) in Elstera cyanobacteriorum.
